Ubiquinone biosynthesis in Fusarium phyllophilum

Class: Cofactor biosynthesis. Proteins placed by automatic annotation (unreviewed entries).

Member: 2-methoxy-6-polyprenyl-1,4-benzoquinol methylase (EC 2.1.1.201). Genes: COQ5 (FPHYL_13103, A0A8H5MMU1)
  a 2-methoxy-6-(all-trans-polyprenyl)benzene-1,4-diol + S-adenosyl-L-methionine = a 5-methoxy-2-methyl-3-(all-trans-polyprenyl)benzene-1,4-diol + S-adenosyl-L-homocysteine + H(+) [RHEA:28286]
Member: 3-demethylubiquinol 3-O-methyltransferase (EC 2.1.1.64); polyprenyldihydroxybenzoate methyltransferase (EC 2.1.1.114). Genes: COQ3 (FPHYL_9265, A0A8H5JB76)
  a 3-demethylubiquinol + S-adenosyl-L-methionine = a ubiquinol + S-adenosyl-L-homocysteine + H(+) [RHEA:44380]
  a 3-demethylubiquinone + S-adenosyl-L-methionine = a ubiquinone + S-adenosyl-L-homocysteine [RHEA:81215]
  a 3,4-dihydroxy-5-(all-trans-polyprenyl)benzoate + S-adenosyl-L-methionine = a 4-hydroxy-3-methoxy-5-(all-trans-polyprenyl)benzoate + S-adenosyl-L-homocysteine + H(+) [RHEA:44452]
Member: 4-hydroxybenzoate polyprenyltransferase (EC 2.5.1.39). Genes: FPHYL_6210 (A0A8H5JVD6)
  an all-trans-polyprenyl diphosphate + 4-hydroxybenzoate = a 4-hydroxy-3-(all-trans-polyprenyl)benzoate + diphosphate [RHEA:44504]
Member: 3-demethoxyubiquinol 3-hydroxylase (EC 1.14.99.60). Genes: COQ7 (FPHYL_11748, A0A8H5IRZ0)
  a 5-methoxy-2-methyl-3-(all-trans-polyprenyl)benzene-1,4-diol + AH2 + O2 = a 3-demethylubiquinol + A + H2O [RHEA:50908]
Member: 4-hydroxy-3-methoxy-5-polyprenylbenzoate decarboxylase (EC 4.1.1.130). Genes: COQ4 (FPHYL_1352, A0A8H5NKU8)
  a 4-hydroxy-3-methoxy-5-(all-trans-polyprenyl)benzoate + H(+) = a 2-methoxy-6-(all-trans-polyprenyl)phenol + CO2 [RHEA:81179]
Member: 4-hydroxy-3-polyprenylbenzoate 5-hydroxylase (EC 1.14.15.45); 2-methoxy-6-polyprenylphenol 4-hydroxylase (EC 1.14.15.46). Genes: COQ6 (FPHYL_10116, A0A8H5J2R0)
  a 4-hydroxy-3-(all-trans-polyprenyl)benzoate + 2 reduced [2Fe-2S]-[ferredoxin] + O2 + 2 H(+) = a 3,4-dihydroxy-5-(all-trans-polyprenyl)benzoate + 2 oxidized [2Fe-2S]-[ferredoxin] + H2O [RHEA:81195]
  a 2-methoxy-6-(all-trans-polyprenyl)phenol + 2 reduced [2Fe-2S]-[ferredoxin] + O2 + 2 H(+) = a 2-methoxy-6-(all-trans-polyprenyl)benzene-1,4-diol + 2 oxidized [2Fe-2S]-[ferredoxin] + H2O [RHEA:81183]
Other members. Genes: FPHYL_9556 (A0A8H5N146)
